A KEGG organism pathway
Organism: Erwinia pyri (Prokaryotes > Bacteria > Enterobacteria > Erwinia)
Projected from a reference pathway through KEGG orthologs, so not all of it need apply to this organism.

Reaction sequence 1:
1) L-Glutamate => N-Acetyl-L-glutamate. Acetyl-CoA + L-Glutamate <=> CoA + N-Acetyl-L-glutamate (R00259, EC 2.3.1.1). Catalysed by amino-acid N-acetyltransferase: argA (Q3V30_04485).
2) N-Acetyl-L-glutamate => N-Acetyl-L-glutamate 5-phosphate. ATP + N-Acetyl-L-glutamate <=> ADP + N-Acetyl-L-glutamate 5-phosphate (R02649, EC 2.7.2.8). Catalysed by acetylglutamate kinase: argB (Q3V30_20515).
3) N-Acetyl-L-glutamate 5-phosphate => N-Acetyl-L-glutamate 5-semialdehyde. N-Acetyl-L-glutamate 5-semialdehyde + Orthophosphate + NADP+ <=> N-Acetyl-L-glutamate 5-phosphate + NADPH + H+ (R03443, EC 1.2.1.38). Catalysed by N-acetyl-gamma-glutamyl-phosphate reductase: argC (Q3V30_20520).
4) N-Acetyl-L-glutamate 5-semialdehyde => N-Acetylornithine. N-Acetylornithine + 2-Oxoglutarate <=> N-Acetyl-L-glutamate 5-semialdehyde + L-Glutamate (R02283, EC 2.6.1.11). Catalysed by acetylornithine/N-succinyldiaminopimelate aminotransferase: Q3V30_01855.
5) N-Acetylornithine => L-Ornithine. N-Acetylornithine + H2O <=> Acetate + L-Ornithine (R00669, EC 3.5.1.16). Catalysed by acetylornithine deacetylase: argE (Q3V30_03365), argE (Q3V30_20525).

Reaction sequence 2:
1) Carbamoyl phosphate + L-Ornithine => L-Citrulline. Carbamoyl phosphate + L-Ornithine <=> Orthophosphate + L-Citrulline (R01398, EC 2.1.3.3). Catalysed by ornithine carbamoyltransferase: argF (Q3V30_02815).
2) L-Citrulline + L-Aspartate => N-(L-Arginino)succinate. ATP + L-Citrulline + L-Aspartate <=> AMP + Diphosphate + N-(L-Arginino)succinate (R01954, EC 6.3.4.5). Catalysed by argininosuccinate synthase: Q3V30_20510.
3) N-(L-Arginino)succinate => L-Arginine + Fumarate. N-(L-Arginino)succinate <=> Fumarate + L-Arginine (R01086, EC 4.3.2.1). Catalysed by argininosuccinate lyase: argH (Q3V30_20505).

Reaction sequence 3 (genes listed for only part of it):
1) Ammonia => L-Glutamine. ATP + L-Glutamate + Ammonia <=> ADP + Orthophosphate + L-Glutamine (R00253, EC 6.3.1.2). Catalysed by glutamine synthetase: glnA (Q3V30_21115).
2) L-Glutamine => Carbamoyl phosphate. 2 ATP + L-Glutamine + HCO3- + H2O <=> 2 ADP + Orthophosphate + L-Glutamate + Carbamoyl phosphate (R00575, EC 6.3.5.5). Catalysed by carbamoyl-phosphate synthase large subunit: carB (Q3V30_17925); carbamoyl-phosphate synthase small subunit: carA (Q3V30_17930).
3) Carbamoyl phosphate => L-Citrulline. Reaction R01398 (argF), as in step 1 of reaction sequence 2.
4) L-Citrulline => N-(L-Arginino)succinate. Reaction R01954 (Q3V30_20510), as in step 2 of reaction sequence 2.
5) N-(L-Arginino)succinate => L-Arginine. Reaction R01086 (argH), as in step 3 of reaction sequence 2.
6) L-Arginine => CO2 + Ammonia. Reaction R13308. No gene is listed for this step.

Further reactions:
- N-Acetyl-L-citrulline => L-Citrulline. N-Acetyl-L-citrulline + H2O <=> Acetate + L-Citrulline (R09107, EC 3.5.1.16). Catalysed by acetylornithine deacetylase: argE.
- L-Arginine => L-Ornithine + Urea. L-Arginine + H2O <=> L-Ornithine + Urea (R00551, EC 3.5.3.1). Catalysed by arginase: Q3V30_10305.
- L-Glutamate <=> Ammonia. L-Glutamate + NAD+ + H2O <=> 2-Oxoglutarate + Ammonia + NADH + H+ (R00243, EC 1.4.1.3). Catalysed by glutamate dehydrogenase (NAD(P)+): Q3V30_09835.
- L-Glutamate <=> Ammonia. L-Glutamate + NADP+ + H2O <=> 2-Oxoglutarate + Ammonia + NADPH + H+ (R00248, EC 1.4.1.3). Catalysed by glutamate dehydrogenase (NAD(P)+): Q3V30_09835.
- L-Glutamine => Ammonia. L-Glutamine + H2O <=> L-Glutamate + Ammonia (R00256, EC 6.3.5.5). Catalysed by carbamoyl-phosphate synthase large subunit: carB; carbamoyl-phosphate synthase small subunit: carA.
- Urea <=> Urea-1-carboxylate. ATP + Urea + HCO3- <=> ADP + Orthophosphate + Urea-1-carboxylate (R00774, EC 6.3.4.6). Catalysed by urea/guanidine carboxylase: uca (Q3V30_18080).
- Urea-1-carboxylate => CO2. Urea-1-carboxylate + H2O <=> 2 CO2 + 2 Ammonia (R00005, EC 3.5.1.54). Catalysed by allophanate hydrolase: atzF (Q3V30_18075).
- 2-Oxoglutarate => L-Glutamate. L-Alanine + 2-Oxoglutarate <=> Pyruvate + L-Glutamate (R00258, EC 2.6.1.2). Catalysed by alanine-synthesizing transaminase: Q3V30_06680.
- 2-Oxoglutarate => L-Glutamate. L-Aspartate + 2-Oxoglutarate <=> Oxaloacetate + L-Glutamate (R00355, EC 2.6.1.1). Catalysed by aspartate aminotransferase: Q3V30_13950.

This pathway is Arginine biosynthesis - Erwinia pyri.
KEGG pathway epi00220
Class: Metabolism > Amino acid metabolism

Modules complete in this genome:
- Ornithine biosynthesis, glutamate => ornithine (M00028)
- Arginine biosynthesis, ornithine => arginine (M00844)
